Path2Models BMID000000140800: Glycolysis / Gluconeogenesis
Organism: Pseudovibrio sp. (strain FO-BEG1)
39 reactions and 49 genes.
The model assigns no subsystems; reactions are grouped by the KEGG pathway of their KEGG reaction, so a group may be only a fragment of its pathway. Arrows are two-way because the pipeline did not curate directions.

- D-fructofuranose 1,6-bisphosphate(4-) ⇌ D-glyceraldehyde 3-phosphate + glycerone phosphate in the intracellular. D-fructose-1,6-bisphosphate D-glyceraldehyde-3-phosphate-lyase (glycerone-phosphate-forming) (EC 4.1.2.13), encoded by PSE_1456 or PSE_2114 or PSE_2344.
- H(+) + NADH(2-) + 3-phosphonato-D-glyceroyl phosphate(4-) ⇌ D-glyceraldehyde 3-phosphate + NAD(+) + phosphate in the intracellular. D-glyceraldehyde-3-phosphate:NAD+ oxidoreductase (phosphorylating) (EC 1.2.1.12, 1.2.1.13, 1.2.1.59), encoded by PSE_4697.
- glycerone phosphate ⇌ D-glyceraldehyde 3-phosphate in the intracellular. D-glyceraldehyde-3-phosphate aldose-ketose-isomerase (EC 5.3.1.1), encoded by PSE_3383.
- H(+) + 3-phosphonato-D-glyceroyl phosphate(4-) + NADPH ⇌ NADP(+) + D-glyceraldehyde 3-phosphate + phosphate in the intracellular. D-glyceraldehyde-3-phosphate:NADP+ oxidoreductase (phosphorylating) (EC 1.2.1.13, 1.2.1.59), encoded by PSE_4697.
- H(+) + NADPH + acetaldehyde ⇌ ethanol + NADP(+) in the intracellular. Ethanol:NADP+ oxidoreductase (EC 1.1.1.1, 1.1.1.184, 1.1.1.191, 1.1.1.2, 1.1.1.21, 1.1.1.215, 1.1.1.263, 1.1.1.265, 1.1.1.283, 1.1.1.71, 1.1.1.72, 1.1.1.79, 1.1.1.91), encoded by PSE_1331 or PSE_2890 or PSE_3166 or PSE_p0014.
- H(+) + NADH(2-) + acetaldehyde ⇌ ethanol + NAD(+) in the intracellular. ethanol:NAD+ oxidoreductase (EC 1.1.1.1, 1.1.1.6, 1.1.1.71, 1.1.1.78), encoded by PSE_1331 or PSE_2890 or PSE_3166 or PSE_p0014.
- 2 H(+) + 2 ferrocytochrome c + acetaldehyde ⇌ 2 ferricytochrome c + ethanol in the intracellular. ethanol:cytochrome c oxidoreductase (EC 1.1.2.8), encoded by PSE_1331 or PSE_2890 or PSE_3166 or PSE_p0014.
- 2 H(+) + 2 a reduced cytochrome cL + acetaldehyde ⇌ ethanol + 2 Cytochrome cL in the intracellular. ethanol:cytochrome c oxidoreductase (EC 1.1.2.7), encoded by PSE_1331 or PSE_2890 or PSE_3166 or PSE_p0014.
- H(+) + NADH(2-) + pyruvate ⇌ (S)-lactate + NAD(+) in the intracellular. (S)-Lactate:NAD+ oxidoreductase (EC 1.1.1.27), encoded by PSE_0477 or PSE_4877.
- H(+) + NADH(2-) + Enzyme N6-(lipoyl)lysine ⇌ dihydrolipoylprotein + NAD(+) in the intracellular. enzyme N6-(dihydrolipoyl)lysine:NAD+ oxidoreductase (EC 1.8.1.4), encoded by PSE_0619 or PSE_3292 or PSE_0617 or PSE_0618 or PSE_p0294 or PSE_p0295 or PSE_0030 or PSE_3294 or PSE_3295 or PSE_3296 or PSE_p0087.
- dihydrolipoylprotein + acetyl-CoA(4-) ⇌ CoA + [Dihydrolipoyllysine-residue acetyltransferase] S-acetyldihydrolipoyllysine in the intracellular. acetyl-CoA:enzyme N6-(dihydrolipoyl)lysine S-acetyltransferase (EC 2.3.1.12), encoded by PSE_0030 or PSE_3294 or PSE_0619 or PSE_3292 or PSE_3295 or PSE_3296 or PSE_p0087.
- H(+) + [Dihydrolipoyllysine-residue acetyltransferase] S-acetyldihydrolipoyllysine + Thiamine diphosphate ⇌ 2-Hydroxyethyl-ThPP + Enzyme N6-(lipoyl)lysine in the intracellular. R03270 (EC 1.2.4.1), encoded by PSE_3295 or PSE_3296 or PSE_p0087 or PSE_0030 or PSE_0619 or PSE_3292 or PSE_3294.
- H(+) + H(+) + pyruvate + Thiamine diphosphate ⇌ CO(2) + 2-Hydroxyethyl-ThPP in the intracellular. pyruvate:thiamin diphosphate acetaldehydetransferase (decarboxylating) (EC 1.2.4.1, 2.2.1.6, 4.1.1.1), encoded by PSE_3295 or PSE_3296 or PSE_p0087 or PSE_0847 or PSE_1423 or PSE_2991 or PSE_4203 or PSE_4204 or PSE_p0001 or PSE_0030 or PSE_0619 or PSE_3292 or PSE_3294.
- CO(2) + ADP + phosphoenolpyruvate ⇌ ATP + oxaloacetate in the intracellular. ATP:oxaloacetate carboxy-lyase (transphosphorylating;phosphoenolpyruvate-forming) (EC 4.1.1.49), encoded by PSE_0639.
- H(+) + oxaloacetate + GTP ⇌ CO(2) + GDP(2-) + phosphoenolpyruvate in the intracellular. GTP:oxaloacetate carboxy-lyase (adding GTP;phosphoenolpyruvate-forming) (EC 4.1.1.32), encoded by PSE_0639.
- H(+) + CO(2) + reduced ferredoxin + acetyl-CoA(4-) ⇌ CoA + oxidized ferredoxin + pyruvate in the intracellular. pyruvate:ferredoxin 2-oxidoreductase (CoA-acetylating) (EC 1.2.7.-, 1.2.7.1), encoded by PSE_0030 or PSE_0619 or PSE_3254 or PSE_3292 or PSE_3294 or PSE_3295 or PSE_3296 or PSE_p0087.
- pyruvate + ATP ⇌ H(+) + ADP + phosphoenolpyruvate in the intracellular. ATP:pyruvate 2-O-phosphotransferase (EC 2.7.1.40), encoded by PSE_4767 or PSE_2747.
- H2O + phosphoenolpyruvate ⇌ 2-phospho-D-glycerate in the intracellular. 2-phospho-D-glycerate hydro-lyase (phosphoenolpyruvate-forming) (EC 4.2.1.11), encoded by PSE_3200.
- 3-phospho-D-glycerate ⇌ 2-phospho-D-glycerate in the intracellular. 2-Phospho-D-glycerate 2,3-phosphomutase (EC 5.4.2.1, 5.4.2.4), encoded by PSE_0520 or PSE_1644 or PSE_2127 or PSE_2273 or PSE_4235.
- H(+) + CO(2) + phosphoenolpyruvate + IDP ⇌ ITP(3-) + oxaloacetate in the intracellular. ITP:oxaloacetate carboxy-lyase (adding ITP; phosphoenolpyruvate-forming) (EC 4.1.1.32, 4.1.1.49), encoded by PSE_0639.
- H2O + D-fructofuranose 1,6-bisphosphate(4-) ⇌ beta-D-fructofuranose 6-phosphate(2-) + phosphate in the intracellular. D-Fructose-1,6-bisphosphate 1-phosphohydrolase (EC 3.1.3.11), encoded by PSE_3532.
- beta-D-fructofuranose 6-phosphate(2-) ⇌ alpha-D-glucose 6-phosphate(2-) in the intracellular. alpha-D-Glucose 6-phosphate ketol-isomerase (EC 5.3.1.9), encoded by PSE_4148.
- 2 H(+) + alpha-D-glucose 6-phosphate(2-) + Protein histidine ⇌ D-glucopyranose + Protein N(pi)-phospho-L-histidine in the intracellular. Protein-N(pai)-phosphohistidine:sugar N(pai)-phosphotransferase (EC 2.7.1.69), encoded by PSE_1869.
- alpha-D-glucose 6-phosphate(2-) ⇌ alpha-D-glucose 1-phosphate(2-) in the intracellular. alpha-D-Glucose 1-phosphate 1,6-phosphomutase (EC 5.4.2.10, 5.4.2.2, 5.4.2.5, 5.4.2.6, 5.4.2.8), encoded by PSE_2526.
- alpha-D-glucose 6-phosphate(2-) ⇌ beta-D-glucose 6-phosphate(2-) in the intracellular. alpha-D-Glucose 6-phosphate ketol-isomerase (EC 5.1.3.15, 5.3.1.9), encoded by PSE_4148.
- beta-D-fructofuranose 6-phosphate(2-) ⇌ beta-D-glucose 6-phosphate(2-) in the intracellular. D-glucose-6-phosphate aldose-ketose-isomerase (EC 5.3.1.9), encoded by PSE_4148.
- H(+) + beta-D-glucose 6-phosphate(2-) + ADP ⇌ beta-D-glucose + ATP in the intracellular. ATP:beta-D-glucose 6-phosphotransferase (EC 2.7.1.1, 2.7.1.2), encoded by PSE_1032.
- beta-D-glucose ⇌ alpha-D-glucose in the intracellular. D-glucose 1-epimerase (EC 5.1.3.3), encoded by PSE_1051 or PSE_2342.
- H(+) + alpha-D-glucose 6-phosphate(2-) + ADP ⇌ ATP + alpha-D-glucose in the intracellular. ATP:alpha-D-glucose 6-phosphotransferase (EC 2.7.1.1, 2.7.1.2), encoded by PSE_1032.
- H2O + alpha-D-glucose 6-phosphate(2-) ⇌ phosphate + alpha-D-glucose in the intracellular. alpha-D-Glucose 6-phosphate phosphohydrolase (EC 3.1.3.9), encoded by PSE_1032.
- an oligophosphate + alpha-D-glucose ⇌ an oligophosphate + alpha-D-glucose 6-phosphate(2-) in the intracellular. Polyphosphate:D-glucose 6-phosphotransferase (EC 2.7.1.63), encoded by PSE_1032.
- beta-D-glucose + an oligophosphate ⇌ an oligophosphate + beta-D-glucose 6-phosphate(2-) in the intracellular. Polyphosphate:D-glucose 6-phosphotransferase (EC 2.7.1.63), encoded by PSE_1032.
- H(+) + AMP + beta-D-glucose 6-phosphate(2-) ⇌ beta-D-glucose + ADP in the intracellular. ADP:D-glucose 6-phosphotransferase (EC 2.7.1.147), encoded by PSE_1032.
- H(+) + AMP + alpha-D-glucose 6-phosphate(2-) ⇌ ADP + alpha-D-glucose in the intracellular. ADP:D-glucose 6-phosphotransferase (EC 2.7.1.147), encoded by PSE_1032.
- H(+) + D-fructofuranose 1,6-bisphosphate(4-) + ADP ⇌ ATP + beta-D-fructofuranose 6-phosphate(2-) in the intracellular. ATP:D-fructose-6-phosphate 1-phosphotransferase (EC 2.7.1.11), encoded by PSE_3532.
- H(+) + AMP + D-fructofuranose 1,6-bisphosphate(4-) ⇌ ADP + beta-D-fructofuranose 6-phosphate(2-) in the intracellular. ADP:D-fructose-6-phosphate 1-phosphotransferase (EC 2.7.1.146), encoded by PSE_3532.
- 3-phosphonato-D-glyceroyl phosphate(4-) + ADP ⇌ 3-phospho-D-glycerate + ATP in the intracellular. ATP:3-phospho-D-glycerate 1-phosphotransferase (EC 2.7.2.3), encoded by PSE_4698.
- diphosphate(3-) + AMP + acetyl-CoA(4-) ⇌ CoA + acetate + ATP in the intracellular. Acetate:CoA ligase (AMP-forming) (EC 6.2.1.1), encoded by PSE_0110 or PSE_0276 or PSE_4995.
- CoA + acetate + ATP ⇌ acetyl-CoA(4-) + ADP + phosphate in the intracellular. Acetate:CoA ligase (ADP-forming) (EC 6.2.1.13), encoded by PSE_0110 or PSE_0276 or PSE_4995.